Organism: Ananas comosus
Source: PlantRegMap
Method: promoter scan with the factor's binding motif, no further support

Genes with the motif in their promoter (856):
Aco000026, Aco000112, Aco000138, Aco000140, Aco000186, Aco000202, Aco000203, Aco000209, Aco000220, Aco000251, Aco000323, Aco000377, Aco000468, Aco000485, Aco000591, Aco000618, Aco000619, Aco000667, Aco000725, Aco000733, Aco000767, Aco000780, Aco000801, Aco000825, Aco000826,
Aco000857, Aco000871, Aco000885, Aco000931, Aco000945, Aco000949, Aco001026, Aco001032, Aco001047, Aco001054, Aco001089, Aco001119, Aco001121, Aco001132, Aco001133, Aco001193, Aco001197, Aco001201, Aco001227, Aco001261, Aco001282, Aco001293, Aco001325, Aco001348, Aco001364,
Aco001409, Aco001428, Aco001437, Aco001457, Aco001465, Aco001469, Aco001495, Aco001497, Aco001499, Aco001500, Aco001519, Aco001526, Aco001575, Aco001606, Aco001607, Aco001611, Aco001637, Aco001649, Aco001667, Aco001680, Aco001690, Aco001752, Aco001778, Aco001808, Aco001848,
Aco001868, Aco001880, Aco002003, Aco002023, Aco002117, Aco002184, Aco002199, Aco002225, Aco002242, Aco002267, Aco002275, Aco002278, Aco002280, Aco002329, Aco002370, Aco002397, Aco002398, Aco002432, Aco002445, Aco002448, Aco002452, Aco002475, Aco002494, Aco002510, Aco002514,
Aco002523, Aco002616, Aco002643, Aco002733, Aco002768, Aco002805, Aco002822, Aco002862, Aco002872, Aco002896, Aco002903, Aco002914, Aco002920, Aco002945, Aco002963, Aco002984, Aco002986, Aco002996, Aco002998, Aco003002, Aco003030, Aco003041, Aco003051, Aco003072, Aco003083,
Aco003091, Aco003100, Aco003107, Aco003131, Aco003171, Aco003174, Aco003223, Aco003298, Aco003304, Aco003308, Aco003367, Aco003468, Aco003504, Aco003513, Aco003548, Aco003570, Aco003587, Aco003615, Aco003623, Aco003691, Aco003730, Aco003745, Aco003751, Aco003823, Aco003827,
Aco003832, Aco003839, Aco003848, Aco003987, Aco004071, Aco004077, Aco004078, Aco004138, Aco004144, Aco004163, Aco004204, Aco004224, Aco004246, Aco004253, Aco004261, Aco004270, Aco004287, Aco004295, Aco004385, Aco004395, Aco004399, Aco004412, Aco004430, Aco004465, Aco004469,
Aco004485, Aco004512, Aco004590, Aco004593, Aco004606, Aco004611, Aco004614, Aco004617, Aco004658, Aco004714, Aco004795, Aco004806, Aco004809, Aco004856, Aco004882, Aco004891, Aco004900, Aco004930, Aco004931, Aco004941, Aco004967, Aco005037, Aco005069, Aco005089, Aco005134,
Aco005139, Aco005144, Aco005145, Aco005180, Aco005226, Aco005229, Aco005265, Aco005283, Aco005314, Aco005428, Aco005447, Aco005454, Aco005458, Aco005459, Aco005505, Aco005518, Aco005532, Aco005585, Aco005597, Aco005598, Aco005611, Aco005664, Aco005701, Aco005705, Aco005719,
Aco005731, Aco005765, Aco005772, Aco005833, Aco005849, Aco005938, Aco005943, Aco005963, Aco005979, Aco005998, Aco005999, Aco006012, Aco006019, Aco006039, Aco006052, Aco006056, Aco006075, Aco006097, Aco006144, Aco006169, Aco006200, Aco006202, Aco006204, Aco006222, Aco006224,
Aco006327, Aco006347, Aco006404, Aco006456, Aco006481, Aco006525, Aco006530, Aco006554, Aco006556, Aco006568, Aco006569, Aco006592, Aco006608, Aco006704, Aco006740, Aco006787, Aco006809, Aco006857, Aco006911, Aco006920, Aco006921, Aco006922, Aco006959, Aco006980, Aco007012,
Aco007034, Aco007044, Aco007178, Aco007223, Aco007234, Aco007235, Aco007240, Aco007248, Aco007331, Aco007378, Aco007448, Aco007586, Aco007590, Aco007611, Aco007661, Aco007670, Aco007697, Aco007737, Aco007778, Aco007784, Aco007807, Aco007827, Aco007875, Aco007876, Aco007883,
Aco007885, Aco007919, Aco007959, Aco008030, Aco008133, Aco008178, Aco008185, Aco008204, Aco008269, Aco008294, Aco008296, Aco008349, Aco008351, Aco008352, Aco008399, Aco008400, Aco008421, Aco008457, Aco008472, Aco008485, Aco008508, Aco008512, Aco008554, Aco008613, Aco008628,
Aco008643, Aco008655, Aco008665, Aco008702, Aco008719, Aco008738, Aco008752, Aco008754, Aco008795, Aco008840, Aco008937, Aco009023, Aco009049, Aco009164, Aco009198, Aco009242, Aco009246, Aco009307, Aco009335, Aco009370, Aco009400, Aco009404, Aco009417, Aco009441, Aco009495,
Aco009496, Aco009500, Aco009501, Aco009518, Aco009523, Aco009541, Aco009548, Aco009568, Aco009575, Aco009579, Aco009644, Aco009652, Aco009662, Aco009720, Aco009729, Aco009766, Aco009767, Aco009797, Aco009823, Aco009846, Aco009847, Aco009848, Aco009895, Aco009908, Aco009961,
Aco010112, Aco010187, Aco010199, Aco010201, Aco010238, Aco010273, Aco010276, Aco010291, Aco010292, Aco010324, Aco010401, Aco010495, Aco010499, Aco010527, Aco010536, Aco010545, Aco010565, Aco010602, Aco010608, Aco010616, Aco010685, Aco010714, Aco010715, Aco010728, Aco010742,
Aco010807, Aco010810, Aco010854, Aco010936, Aco011012, Aco011032, Aco011052, Aco011059, Aco011061, Aco011098, Aco011111, Aco011212, Aco011213, Aco011221, Aco011249, Aco011251, Aco011262, Aco011273, Aco011362, Aco011534, Aco011553, Aco011565, Aco011637, Aco011647, Aco011648,
Aco011657, Aco011686, Aco011715, Aco011762, Aco011773, Aco011818, Aco011822, Aco011839, Aco011853, Aco011873, Aco011880, Aco011889, Aco011902, Aco012040, Aco012051, Aco012149, Aco012183, Aco012225, Aco012237, Aco012297, Aco012349, Aco012359, Aco012374, Aco012386, Aco012401,
Aco012452, Aco012456, Aco012475, Aco012478, Aco012544, Aco012549, Aco012574, Aco012585, Aco012598, Aco012650, Aco012674, Aco012701, Aco012745, Aco012746, Aco012749, Aco012793, Aco012794, Aco012797, Aco012821, Aco012822, Aco012833, Aco012854, Aco012858, Aco012892, Aco012895,
Aco012914, Aco012915, Aco012966, Aco012991, Aco013035, Aco013059, Aco013077, Aco013090, Aco013181, Aco013232, Aco013262, Aco013312, Aco013313, Aco013355, Aco013361, Aco013404, Aco013416, Aco013421, Aco013494, Aco013569, Aco013615, Aco013616, Aco013723, Aco013834, Aco013842,
Aco013882, Aco013899, Aco013911, Aco013927, Aco013954, Aco014000, Aco014024, Aco014053, Aco014086, Aco014092, Aco014100, Aco014142, Aco014158, Aco014173, Aco014176, Aco014203, Aco014218, Aco014234, Aco014238, Aco014242, Aco014261, Aco014282, Aco014293, Aco014294, Aco014314,
Aco014315, Aco014321, Aco014331, Aco014362, Aco014364, Aco014365, Aco014366, Aco014451, Aco014569, Aco014579, Aco014622, Aco014624, Aco014631, Aco014640, Aco014656, Aco014657, Aco014676, Aco014678, Aco014751, Aco014754, Aco014766, Aco014832, Aco014860, Aco014873, Aco014943,
Aco014963, Aco014993, Aco015003, Aco015004, Aco015058, Aco015070, Aco015085, Aco015094, Aco015105, Aco015160, Aco015200, Aco015210, Aco015231, Aco015258, Aco015313, Aco015315, Aco015327, Aco015351, Aco015363, Aco015366, Aco015369, Aco015373, Aco015375, Aco015398, Aco015404,
Aco015421, Aco015433, Aco015462, Aco015466, Aco015467, Aco015489, Aco015525, Aco015540, Aco015569, Aco015572, Aco015614, Aco015674, Aco015734, Aco015753, Aco015756, Aco015842, Aco015866, Aco015876, Aco015926, Aco015928, Aco016028, Aco016052, Aco016060, Aco016142, Aco016252,
Aco016320, Aco016322, Aco016391, Aco016398, Aco016440, Aco016528, Aco016587, Aco016669, Aco016696, Aco016725, Aco016741, Aco016760, Aco016786, Aco016803, Aco016808, Aco016847, Aco016848, Aco016857, Aco016909, Aco016935, Aco017004, Aco017021, Aco017050, Aco017063, Aco017064,
Aco017082, Aco017112, Aco017114, Aco017145, Aco017240, Aco017267, Aco017274, Aco017279, Aco017300, Aco017352, Aco017353, Aco017485, Aco017526, Aco017537, Aco017624, Aco017736, Aco017739, Aco017780, Aco017829, Aco017895, Aco017965, Aco017967, Aco018030, Aco018112, Aco018208,
Aco018303, Aco018354, Aco018410, Aco018498, Aco018517, Aco018547, Aco018548, Aco018630, Aco018690, Aco018841, Aco018845, Aco018861, Aco018862, Aco018963, Aco019004, Aco019036, Aco019118, Aco019310, Aco019323, Aco019351, Aco019385, Aco019514, Aco019606, Aco019671, Aco019862,
Aco019864, Aco019929, Aco020012, Aco020019, Aco020032, Aco020097, Aco020155, Aco020308, Aco020309, Aco020323, Aco020360, Aco020434, Aco020705, Aco020776, Aco020926, Aco021014, Aco021047, Aco021117, Aco021125, Aco021197, Aco021240, Aco021247, Aco021249, Aco021288, Aco021344,
Aco021374, Aco021377, Aco021417, Aco021423, Aco021486, Aco021488, Aco021594, Aco021627, Aco021630, Aco021663, Aco021664, Aco021677, Aco021683, Aco021696, Aco021715, Aco021828, Aco021936, Aco021943, Aco021971, Aco021972, Aco021995, Aco022061, Aco022077, Aco022094, Aco022095,
Aco022105, Aco022111, Aco022286, Aco022305, Aco022322, Aco022328, Aco022451, Aco022516, Aco022559, Aco022601, Aco022604, Aco022793, Aco022870, Aco022958, Aco022960, Aco023139, Aco023175, Aco023361, Aco023567, Aco023613, Aco023631, Aco023691, Aco023767, Aco023779, Aco023788,
Aco023855, Aco023862, Aco023935, Aco023947, Aco024006, Aco024045, Aco024092, Aco024104, Aco024168, Aco024177, Aco024235, Aco024436, Aco024495, Aco024519, Aco024521, Aco024619, Aco024655, Aco024713, Aco024722, Aco024796, Aco024797, Aco025069, Aco025070, Aco025082, Aco025084,
Aco025167, Aco025303, Aco025435, Aco025510, Aco025555, Aco025662, Aco025663, Aco025794, Aco025935, Aco025980, Aco026024, Aco026167, Aco026296, Aco026499, Aco026663, Aco026719, Aco026825, Aco027061, Aco027176, Aco027283, Aco027309, Aco027357, Aco027419, Aco027573, Aco027583,
Aco027592, Aco027635, Aco027656, Aco027744, Aco027891, Aco028013, Aco028127, Aco028201, Aco028213, Aco028304, Aco028442, Aco028639, Aco028658, Aco028694, Aco028867, Aco028883, Aco028916, Aco028978, Aco028979, Aco029149, Aco029195, Aco029228, Aco029255, Aco029318, Aco029563,
Aco029586, Aco029642, Aco029671, Aco030087, Aco030130, Aco030192, Aco030240, Aco030324, Aco030384, Aco030541, Aco030583, Aco030987, Aco030990, Aco031020, Aco031115, Aco031345, Aco031378, Aco031432, Aco031436, Aco031475, Aco031509, Aco031519, Aco031545, Aco031584, Aco031617,
Aco031689, Aco031773, Aco031842, Aco031846, Aco031853, Aco031867

Regulon: Aco015741 targets
